A KEGG organism pathway
Organism: Dinoponera quadriceps (Eukaryotes > Animals > Insects > Hymenoptera)
Derived from the reference map by orthology, which does not show that the pathway is active here.

## Reaction sequence 1
Step 1: GTP => Formamidopyrimidine nucleoside triphosphate. GTP + H2O <=> Formamidopyrimidine nucleoside triphosphate (R00428, EC 3.5.4.16). Catalysed by GTP cyclohydrolase IA: Pu (106742795).
Step 2: Formamidopyrimidine nucleoside triphosphate => 2,5-Diaminopyrimidine nucleoside triphosphate. Formamidopyrimidine nucleoside triphosphate + H2O <=> 2,5-Diaminopyrimidine nucleoside triphosphate + Formate (R05046, EC 3.5.4.16). Catalysed by GTP cyclohydrolase IA: Pu.
Step 3: 2,5-Diaminopyrimidine nucleoside triphosphate <=> 2,5-Diamino-6-(5'-triphosphoryl-3',4'-trihydroxy-2'-oxopentyl)-amino-4-oxopyrimidine (R05048, EC 3.5.4.16). Catalysed by GTP cyclohydrolase IA: Pu.
Step 4: 2,5-Diamino-6-(5'-triphosphoryl-3',4'-trihydroxy-2'-oxopentyl)-amino-4-oxopyrimidine => 7,8-Dihydroneopterin 3'-triphosphate. 7,8-Dihydroneopterin 3'-triphosphate + H2O <=> 2,5-Diamino-6-(5'-triphosphoryl-3',4'-trihydroxy-2'-oxopentyl)-amino-4-oxopyrimidine (R04639, EC 3.5.4.16). Catalysed by GTP cyclohydrolase IA: Pu.
Step 5: 7,8-Dihydroneopterin 3'-triphosphate => 6-Pyruvoyltetrahydropterin. 7,8-Dihydroneopterin 3'-triphosphate <=> 6-Pyruvoyltetrahydropterin + Triphosphate (R04286, EC 4.2.3.12). Catalysed by 6-pyruvoyltetrahydropterin/6-carboxytetrahydropterin synthase: purple (106741096).
Step 6: 6-Pyruvoyltetrahydropterin => Tetrahydrobiopterin. Tetrahydrobiopterin + 2 NADP+ <=> 6-Pyruvoyltetrahydropterin + 2 NADPH + 2 H+ (R08208, EC 1.1.1.153). Catalysed by sepiapterin reductase: Sptr (106744825).

## Reaction sequence 2
Step 1: GTP => (8S)-3',8-Cyclo-7,8-dihydroguanosine 5'-triphosphate. GTP + S-Adenosyl-L-methionine + Reduced acceptor <=> (8S)-3',8-Cyclo-7,8-dihydroguanosine 5'-triphosphate + 5'-Deoxyadenosine + L-Methionine + Acceptor (R09394, EC 4.1.99.22). Catalysed by GTP 3',8-cyclase / cyclic pyranopterin monophosphate synthase: Mocs1 (106744229).
Step 2: (8S)-3',8-Cyclo-7,8-dihydroguanosine 5'-triphosphate => Precursor Z. (8S)-3',8-Cyclo-7,8-dihydroguanosine 5'-triphosphate + H2O <=> Precursor Z + Diphosphate (R11372, EC 4.6.1.17). Catalysed by GTP 3',8-cyclase / cyclic pyranopterin monophosphate synthase: Mocs1.
Step 3: Precursor Z => Molybdopterin. Precursor Z + 2 Thiocarboxy-[sulfur-carrier protein] <=> Molybdopterin + 2 Sulfur-carrier protein (R09395, EC 2.8.1.12). Catalysed by molybdopterin synthase catalytic subunit: Mocs2B (106752339).
Step 4: Molybdopterin => Adenylated molybdopterin. ATP + Molybdopterin <=> Diphosphate + Adenylated molybdopterin (R09726, EC 2.7.7.75). Catalysed by gephyrin: cin (106749977).
Step 5: Adenylated molybdopterin => Molybdoenzyme molybdenum cofactor. Adenylated molybdopterin + Molybdate <=> Molybdoenzyme molybdenum cofactor + AMP + H2O (R09735, EC 2.10.1.1). Catalysed by gephyrin: cin.

## Reaction sequence 3 (genes listed for only part of it)
Step 1: GTP => Formamidopyrimidine nucleoside triphosphate. Reaction R00428 (Pu), as in step 1 of reaction sequence 1.
Step 2: Formamidopyrimidine nucleoside triphosphate => 2,5-Diaminopyrimidine nucleoside triphosphate. Reaction R05046 (Pu), as in step 2 of reaction sequence 1.
Step 3: 2,5-Diaminopyrimidine nucleoside triphosphate => 2,5-Diamino-6-(5'-triphosphoryl-3',4'-trihydroxy-2'-oxopentyl)-amino-4-oxopyrimidine. Reaction R05048 (Pu), as in step 3 of reaction sequence 1.
Step 4: 2,5-Diamino-6-(5'-triphosphoryl-3',4'-trihydroxy-2'-oxopentyl)-amino-4-oxopyrimidine => 7,8-Dihydroneopterin 3'-triphosphate. Reaction R04639 (Pu), as in step 4 of reaction sequence 1.
Step 5: 7,8-Dihydroneopterin 3'-triphosphate => Dihydroneopterin phosphate. Reaction R04638. No gene is listed for this step.
Step 6: Dihydroneopterin phosphate => 7,8-Dihydroneopterin. Reaction R04621. No gene is listed for this step.
Alternative to steps 5-6: 7,8-Dihydroneopterin 3'-triphosphate => 7,8-Dihydroneopterin. 7,8-Dihydroneopterin 3'-triphosphate + 3 H2O <=> 7,8-Dihydroneopterin + 3 Orthophosphate (R04620, EC 3.1.3.1). Catalysed by alkaline phosphatase: 106741534, 106748000, 106745929.
Step 7: 7,8-Dihydroneopterin => 6-(Hydroxymethyl)-7,8-dihydropterin. Reaction R03504. No gene is listed for this step.
Step 8: 6-(Hydroxymethyl)-7,8-dihydropterin => 6-Hydroxymethyl-7,8-dihydropterin diphosphate. Reaction R03503. No gene is listed for this step.
Step 9: From the product of step 7: 6-(Hydroxymethyl)-7,8-dihydropterin => Dihydropteroate. Reaction R03066. No gene is listed for this step.
Step 10: From the product of step 8: 6-Hydroxymethyl-7,8-dihydropterin diphosphate => Dihydropteroate. Reaction R03067. No gene is listed for this step.
Step 11: Dihydropteroate => Dihydrofolate. ATP + Dihydropteroate + L-Glutamate <=> ADP + Orthophosphate + Dihydrofolate (R02237, EC 6.3.2.17). Catalysed by folylpolyglutamate synthase: Fpgs1 (106746075).
Step 12: Dihydrofolate <=> Tetrahydrofolate. Tetrahydrofolate + NAD+ <=> Dihydrofolate + NADH + H+ (R00936, EC 1.5.1.3). Catalysed by dihydrofolate reductase: Dhfr (106744225). Alternatively: Tetrahydrofolate + NADP+ <=> Dihydrofolate + NADPH + H+ (R00939, EC 1.5.1.3). Catalysed by dihydrofolate reductase: Dhfr.

## Further reactions
7,8-Dihydroneopterin 3'-triphosphate => 6-Carboxy-5,6,7,8-tetrahydropterin. 7,8-Dihydroneopterin 3'-triphosphate + H2O <=> 6-Carboxy-5,6,7,8-tetrahydropterin + Acetaldehyde + Triphosphate (R09959, EC 4.1.2.50). Catalysed by 6-pyruvoyltetrahydropterin/6-carboxytetrahydropterin synthase: purple.
Dihydrofolate <=> Folate. Dihydrofolate + NAD+ <=> Folate + NADH + H+ (R02235, EC 1.5.1.3). Catalysed by dihydrofolate reductase: Dhfr.
Folate => Tetrahydrofolate. Tetrahydrofolate + 2 NAD+ <=> Folate + 2 NADH + 2 H+ (R00937, EC 1.5.1.3). Catalysed by dihydrofolate reductase: Dhfr.
Tetrahydrofolate <=> THF-L-glutamate. ATP + Tetrahydrofolate + L-Glutamate <=> ADP + Orthophosphate + THF-L-glutamate (R00942, EC 6.3.2.17). Catalysed by folylpolyglutamate synthase: Fpgs1.
Folate => Tetrahydrofolate. Tetrahydrofolate + 2 NADP+ <=> Folate + 2 NADPH + 2 H+ (R00940, EC 1.5.1.3). Catalysed by dihydrofolate reductase: Dhfr.
Dihydrofolate <=> Folate. Dihydrofolate + NADP+ <=> Folate + NADPH + H+ (R02236, EC 1.5.1.3). Catalysed by dihydrofolate reductase: Dhfr.
6-Pyruvoyltetrahydropterin => Pyrimidodiazepine. Pyrimidodiazepine + Glutathione disulfide + H2O <=> 6-Pyruvoyltetrahydropterin + 2 Glutathione (R03984, EC 1.5.4.1). Catalysed by pyrimidodiazepine synthase: 106745381.
6-Pyruvoyltetrahydropterin => 6-Lactoyl-5,6,7,8-tetrahydropterin. 6-Lactoyl-5,6,7,8-tetrahydropterin + NADP+ <=> 6-Pyruvoyltetrahydropterin + NADPH + H+ (R04285, EC 1.1.1.184). Catalysed by carbonyl reductase 1: 106748457.
6-Lactoyl-5,6,7,8-tetrahydropterin => Tetrahydrobiopterin. Tetrahydrobiopterin + NADP+ <=> 6-Lactoyl-5,6,7,8-tetrahydropterin + NADPH + H+ (R01813, EC 1.1.1.153). Catalysed by sepiapterin reductase: Sptr.
Tetrahydrobiopterin => 4a-Hydroxytetrahydrobiopterin. L-Phenylalanine + Tetrahydrobiopterin + Oxygen <=> L-Tyrosine + 4a-Hydroxytetrahydrobiopterin (R07211, EC 1.14.16.1). Catalysed by phenylalanine-4-hydroxylase: Hn (106742584).
4a-Hydroxytetrahydrobiopterin => Dihydrobiopterin. 4a-Hydroxytetrahydrobiopterin <=> Dihydrobiopterin + H2O (R04734, EC 4.2.1.96). Catalysed by 4a-hydroxytetrahydrobiopterin dehydratase: Pcd (106746916).
Dihydrobiopterin <=> Tetrahydrobiopterin. Dihydrobiopterin + NADH + H+ <=> Tetrahydrobiopterin + NAD+ (R01793, EC 1.5.1.34). Catalysed by dihydropteridine reductase: Dhpr (106752296).
Tetrahydrobiopterin => 4a-Hydroxytetrahydrobiopterin. L-Tyrosine + Tetrahydrobiopterin + Oxygen <=> 3,4-Dihydroxy-L-phenylalanine + 4a-Hydroxytetrahydrobiopterin (R07212, EC 1.14.16.2). Catalysed by tyrosine 3-monooxygenase: ple (106750925).
Tetrahydrobiopterin => 4a-Hydroxytetrahydrobiopterin. L-Tryptophan + Tetrahydrobiopterin + Oxygen <=> 5-Hydroxy-L-tryptophan + 4a-Hydroxytetrahydrobiopterin (R07213, EC 1.14.16.4). Catalysed by tryptophan 5-monooxygenase: Trhn (106750935).
Dihydrobiopterin <=> Tetrahydrobiopterin. Dihydrobiopterin + NADPH + H+ <=> Tetrahydrobiopterin + NADP+ (R01794, EC 1.5.1.34). Catalysed by dihydropteridine reductase: Dhpr.
7,8-Dihydrobiopterin => Tetrahydrobiopterin. Tetrahydrobiopterin + NADP+ <=> 7,8-Dihydrobiopterin + NADPH + H+ (R11765, EC 1.5.1.3). Catalysed by dihydrofolate reductase: Dhfr.
Sepiapterin => 7,8-Dihydrobiopterin. 7,8-Dihydrobiopterin + NADP+ <=> Sepiapterin + NADPH + H+ (R02975, EC 1.1.1.153, 1.1.1.184). Catalysed by sepiapterin reductase: Sptr; carbonyl reductase 1: 106748457.
6-Pyruvoyltetrahydropterin => 6-(1'-Hydroxy-2'-oxopropyl)-tetrahydropterin. 6-(1'-Hydroxy-2'-oxopropyl)-tetrahydropterin + NADP+ <=> 6-Pyruvoyltetrahydropterin + NADPH + H+ (R11763, EC 1.1.1.153). Catalysed by sepiapterin reductase: Sptr.
Molybdoenzyme molybdenum cofactor => Thio-molybdenum cofactor. Molybdoenzyme molybdenum cofactor + L-Cysteine + Reduced acceptor + H+ <=> Thio-molybdenum cofactor + L-Alanine + H2O + Acceptor (R11583, EC 2.8.1.9). Catalysed by molybdenum cofactor sulfurtransferase: mal (106752064).
THF-polyglutamate <=> THF-polyglutamate. ATP + THF-polyglutamate(n) + L-Glutamate <=> ADP + Orthophosphate + THF-polyglutamate(n+1) (R04241, EC 6.3.2.17). Catalysed by folylpolyglutamate synthase: Fpgs1.

This pathway is Folate biosynthesis - Dinoponera quadriceps.
KEGG pathway dqu00790
Class: Metabolism > Metabolism of cofactors and vitamins

## Modules complete in this genome
Tetrahydrobiopterin biosynthesis, GTP => BH4 (M00842)
Molybdenum cofactor biosynthesis, GTP => molybdenum cofactor (M00880)
